Purine synthesis in Klebsiella pneumoniae ERR2221118
Subsystem of AGORA2 Klebsiella pneumoniae ERR2221118, a genome-scale metabolic model of Klebsiella pneumoniae ERR2221118, version 2.01. It holds 13 reactions and 12 genes.
Reactions are grouped by the subsystem they have in other AGORA2 strains.

1. adenylsuccinate lyase (ADSL1r), EC 4.3.2.2
   N6-(1,2-Dicarboxyethyl)-AMP <-> AMP + Fumarate  (cytoplasm)
   Genes: ERR2221118.contigs.RAST.CDS.3681
   Rhea 16856; KEGG R01083; MetaNetX MNXR95493

2. adenylosuccinate lyase (ADSL2r), EC 4.3.2.2
   (S)-2-[5-Amino-1-(5-phospho-D-ribosyl)imidazole-4-carboxamido]succinate <-> 5-Amino-1-(5-Phospho-D-ribosyl)imidazole-4-carboxamide + Fumarate  (cytoplasm)
   Genes: ERR2221118.contigs.RAST.CDS.3681
   MetaNetX MNXR95494

3. Phosphoribosylaminoimidazolecarboxamide Formyltransferase (AICART), EC 2.1.2.3
   10-Formyltetrahydrofolate + 5-Amino-1-(5-Phospho-D-ribosyl)imidazole-4-carboxamide <-> 5-Formamido-1-(5-phospho-D-ribosyl)imidazole-4-carboxamide + 5,6,7,8-Tetrahydrofolate  (cytoplasm)
   Genes: ERR2221118.contigs.RAST.CDS.2198 and ERR2221118.contigs.RAST.CDS.2198
   Rhea 22195; KEGG R04560; MetaNetX MNXR95639

4. IMP Cyclohydrolase (IMPC), EC 2.1.2.3, 3.5.4.10
   H2O + IMP <-> 5-Formamido-1-(5-phospho-D-ribosyl)imidazole-4-carboxamide  (cytoplasm)
   Genes: ERR2221118.contigs.RAST.CDS.2198 and ERR2221118.contigs.RAST.CDS.2198
   Rhea 18448; KEGG R01127; MetaNetX MNXR100783

5. Glutamine Phosphoribosyldiphosphate Amidotransferase (GLUPRT), EC 2.4.2.14
   L-glutamine + H2O + 5-Phospho-alpha-D-ribose 1-diphosphate -> L-glutamate + Diphosphate + 5-Phospho-beta-D-ribosylamine  (cytoplasm)
   Genes: ERR2221118.contigs.RAST.CDS.4525
   Rhea 14908; KEGG R01072; MetaNetX MNXR100287

6. phosphoribosylglycinamide synthetase (PRAGS), EC 6.3.4.13
   ATP + Glycine + 5-Phospho-beta-D-ribosylamine -> ADP + N1-(5-Phospho-D-ribosyl)glycinamide + H+ + phosphate  (cytoplasm)
   Genes: ERR2221118.contigs.RAST.CDS.2197
   MetaNetX MNXR69784

7. phosphoribosylglycinamide formyltransferase, irreversible (GARFTi), EC 2.1.2.2
   10-Formyltetrahydrofolate + N1-(5-Phospho-D-ribosyl)glycinamide -> N2-Formyl-N1-(5-phospho-D-ribosyl)glycinamide + H+ + 5,6,7,8-Tetrahydrofolate  (cytoplasm)
   Genes: ERR2221118.contigs.RAST.CDS.3293
   MetaNetX MNXR2551

8. Phosphoribosylformylglycinamidine Synthase (PRFGS), EC 6.3.5.3
   ATP + N2-Formyl-N1-(5-phospho-D-ribosyl)glycinamide + L-glutamine + H2O -> ADP + 2-(Formamido)-N1-(5-phospho-D-ribosyl)acetamidine + L-glutamate + H+ + phosphate  (cytoplasm)
   Genes: ERR2221118.contigs.RAST.CDS.3237 and unknown gene and ERR2221118.contigs.RAST.CDS.3237
   MetaNetX MNXR103165

9. phosphoribosylaminoimidazole synthase (PRAIS), EC 6.3.3.1
   ATP + 2-(Formamido)-N1-(5-phospho-D-ribosyl)acetamidine -> ADP + 5-amino-1-(5-phospho-D-ribosyl)imidazole + 2 H+ + phosphate  (cytoplasm)
   Genes: ERR2221118.contigs.RAST.CDS.3294
   MetaNetX MNXR103157

10. Phosphoribosylaminoimidazole carboxylase (AIRC4), EC 4.1.1.21
   5-amino-1-(5-phospho-D-ribosyl)imidazole + ATP + Bicarbonate -> 5-amino-1-(5-phospho-D-ribosyl)imidazole-4-carboxylate + ADP + H+ + phosphate  (cytoplasm)
   Genes: ERR2221118.contigs.RAST.CDS.409 and ERR2221118.contigs.RAST.CDS.408
   MetaNetX MNXR79878

11. phosphoribosylaminoimidazolesuccinocarboxamide synthase (PRASCSi), EC 6.3.2.6
   5-amino-1-(5-phospho-D-ribosyl)imidazole-4-carboxylate + L-aspartate + ATP -> (S)-2-[5-Amino-1-(5-phospho-D-ribosyl)imidazole-4-carboxamido]succinate + ADP + H+ + phosphate  (cytoplasm)
   Genes: ERR2221118.contigs.RAST.CDS.3309
   MetaNetX MNXR103158

12. GAR transformylase-T (GART), EC 2.1.2.-
   ATP + Formate + N1-(5-Phospho-D-ribosyl)glycinamide -> ADP + N2-Formyl-N1-(5-phospho-D-ribosyl)glycinamide + H+ + phosphate  (cytoplasm)
   Genes: ERR2221118.contigs.RAST.CDS.2418
   MetaNetX MNXR2552

13. Insosine Kinase (INSK), EC 2.7.1.73
   ATP + Inosine -> ADP + H+ + IMP  (cytoplasm)
   Genes: ERR2221118.contigs.RAST.CDS.5196
   Rhea 21143; KEGG R01131; MetaNetX MNXR100845

Genes: ERR2221118.contigs.RAST.CDS.3681, ERR2221118.contigs.RAST.CDS.2198, ERR2221118.contigs.RAST.CDS.409, ERR2221118.contigs.RAST.CDS.408, ERR2221118.contigs.RAST.CDS.3293, ERR2221118.contigs.RAST.CDS.2418, ERR2221118.contigs.RAST.CDS.4525, ERR2221118.contigs.RAST.CDS.5196, ERR2221118.contigs.RAST.CDS.2197, ERR2221118.contigs.RAST.CDS.3294, ERR2221118.contigs.RAST.CDS.3309, ERR2221118.contigs.RAST.CDS.3237